Protein modification > phosphorylation > CK protein kinase superfamily > protein kinase (CKL)
Triticum dicoccoides, MapMan bin assignment (PLAZA 5.0)

Identifier: 18.4.4.1
Parent bin: Protein modification > phosphorylation > CK protein kinase superfamily

Genes assigned to this bin (14):
- LOC119268223 (casein kinase 1-like protein 2)
- TRIDC3AG020950
- TRIDC1AG064890
- LOC119312121 (casein kinase 1-like)
- LOC119349860 (casein kinase 1-like protein 2)
- LOC119268675 (casein kinase 1-like protein 2)
- TRIDC6AG029420
- LOC119303465 (casein kinase 1-like protein 10)
- LOC119317153 (casein kinase 1-like)
- TRIDC6BG041720
- LOC119276117 (casein kinase 1-like protein 1)
- LOC119322221 (casein kinase 1-like protein 3)
- TRIDC3BG031210
- LOC119276572 (casein kinase 1-like protein 2)
